# Sulfur metabolism - Cryptococcus depauperatus
KEGG pathway cdep00920
Organism: Cryptococcus depauperatus (Eukaryotes > Fungi > Basidiomycetes > Tremellomycetes)
Projected from a reference pathway through KEGG orthologs, so not all of it need apply to this organism.
Class: Metabolism > Energy metabolism

Sulfur is an essential element for life and the metabolism of organic sulfur compounds plays an important role in the global sulfur cycle. Sulfur occurs in various oxidation states ranging from +6 in sulfate to -2 in sulfide (H2S). Sulfate reduction can occur in both an energy consuming assimilatory pathway and an energy producing dissimilatory pathway. The assimilatory pathway, which is found in a wide range of organisms, produces reduced sulfur compounds for the biosynthesis of S-containing amino acids and does not lead to direct excretion of sulfide. In the dissimilatory pathway, which is restricted to obligatory anaerobic bacterial and archaeal lineages, sulfate (or sulfur) is the terminal electron acceptor of the respiratory chain producing large quantities of inorganic sulfide. Both pathways start from the activation of sulfate by reaction with ATP to form adenylyl sulfate (APS). In the assimilatory pathway APS is converted to 3'-phosphoadenylyl sulfate (PAPS) and then reduced to sulfite, and sulfite is further reduced to sulfide by the assimilatory sulfite reductase. In the dissimilatory pathway APS is directly reduced to sulfite, and sulfite is further reduced to sulfide by the dissimilatory sulfite reductase. The capacity for oxidation of sulfur is quite widespread among bacteria and archaea, comprising phototrophs and chemolithoautotrophs. The SOX (sulfur-oxidation) system is a well-known sulfur oxidation pathway and is found in both photosynthetic and non-photosynthetic sulfur-oxidizing bacteria. Green sulfur bacteria and purple sulfur bacteria carry out anoxygenic photosynthesis with reduced sulfur compounds such as sulfide and elemental sulfur, as well as thiosulfate (in some species with the SOX system), as the electron donor for photoautotrophic growth. In some chemolithoautotrophic sulfur oxidizers (such as Thiobacillus denitrificans), it has been suggested that dissimilatory sulfur reduction enzymes operate in the reverse direction, forming a sulfur oxidation pathway from sulfite to APS and then to sulfate.

Assimilatory sulfate reduction, sulfate => H2S (module M00176, complete in this genome):
1) Sulfate <=> Adenylyl sulfate. ATP + Sulfate <=> Diphosphate + Adenylyl sulfate (R00529, EC 2.7.7.4). Catalysed by sulfate adenylyltransferase: L203_101610 (91085823).
2) Adenylyl sulfate => 3'-Phosphoadenylyl sulfate. ATP + Adenylyl sulfate <=> ADP + 3'-Phosphoadenylyl sulfate (R00509, EC 2.7.1.25). Catalysed by adenylylsulfate kinase: L203_101072 (91085286).
3) 3'-Phosphoadenylyl sulfate => Sulfite. Thioredoxin + 3'-Phosphoadenylyl sulfate <=> Thioredoxin disulfide + Sulfite + Adenosine 3',5'-bisphosphate (R02021, EC 1.8.4.8). Catalysed by phosphoadenosine phosphosulfate reductase: L203_101884 (91086096).
4) Sulfite <=> Hydrogen sulfide. Hydrogen sulfide + 3 NADP+ + 3 H2O <=> Sulfite + 3 NADPH + 3 H+ (R00858, EC 1.8.1.2). Catalysed by sulfite reductase (NADPH) flavoprotein alpha-component: L203_105198 (91089407); sulfite reductase (NADPH) hemoprotein beta-component: L203_102710 (91086921).

Further reactions:
- O-Acetyl-L-serine + Hydrogen sulfide => L-Cysteine. O-Acetyl-L-serine + Hydrogen sulfide <=> L-Cysteine + Acetate (R00897, EC 2.5.1.47). Catalysed by cysteine synthase: L203_102658 (91086869), L203_105725 (91089934).
- 3'-Phosphoadenylyl sulfate => Adenylyl sulfate. 3'-Phosphoadenylyl sulfate + H2O <=> Adenylyl sulfate + Orthophosphate (R00508, EC 3.1.3.7). Catalysed by 3'(2'), 5'-bisphosphate nucleotidase: L203_103598 (91087809).
- O-Succinyl-L-homoserine + Hydrogen sulfide => Succinate + L-Homocysteine. O-Succinyl-L-homoserine + Hydrogen sulfide <=> L-Homocysteine + Succinate (R01288, EC 2.5.1.48). Catalysed by cystathionine gamma-synthase: L203_100927 (91085141).
- Hydrogen sulfide => S-Sulfanylglutathione. Hydrogen sulfide + Glutathione + Quinone <=> S-Sulfanylglutathione + Hydroquinone (R11929, EC 1.8.5.8). Catalysed by eukaryotic sulfide quinone oxidoreductase: L203_105347 (91089556).
- Thiosulfate => Sulfite. Thiosulfate + Cyanide ion <=> Sulfite + Thiocyanate (R01931, EC 2.8.1.1). Catalysed by thiosulfate/3-mercaptopyruvate sulfurtransferase: L203_100276 (91084492).
- L-Homoserine => O-Succinyl-L-homoserine. Succinyl-CoA + L-Homoserine <=> CoA + O-Succinyl-L-homoserine (R01777, EC 2.3.1.46). Catalysed by homoserine O-acetyltransferase/O-succinyltransferase: L203_103788 (91087998).

Modules complete in this genome:
- Assimilatory sulfate reduction, sulfate => H2S (M00176)
